Nitrospiraceae bacterium isolate NOB01 (Dengtongchu/Genome-metabolic-model): Lipid Metabolism
Organism: Nitrospiraceae bacterium
6 reactions and 2 genes.
The model file names no subsystems; reactions are grouped by the subsystem or pathway that their identifiers have in BiGG, VMH, KEGG or MetaCyc, so a group may be only a fragment of its pathway.

1. 3-Methyl-2-oxopentanoate:lipoamide oxidoreductase(decarboxylating and acceptor-2-methylpropanoylating) (3M2OPLOXRD), EC 1.2.4.4
   (S)-3-Methyl-2-oxopentanoate + H+ + Lipoamide → S-(2-Methylbutanoyl)-dihydrolipoamide + CO2  (cytosol)
   Genes: MEX5215463_1
   MetaNetX MNXR94911

2. S-2-methylbutanoyl-CoA enzyme N6-dihydrolipoyllysine (BKDC1)
   S-(2-Methylbutanoyl)-dihydrolipoamide + CoA ⇌ 2-Methylbutanoyl-CoA + Dihydrolipoamide  (cytosol)
   Genes: MEX5215619_1

3. 2-methylpropanoyl-CoA enzyme N6-dihydrolipoyllysine (AT_MBD2)
   Dihydrolipoamide + Isobutyryl-CoA ⇌ S-(2-Methylpropanoyl)-dihydrolipoamide + CoA + H+  (cytosol)
   Genes: MEX5215619_1

4. BKDA2
   3-Methyl-2-oxobutanoate + Lipoamide → S-(2-Methylpropanoyl)-dihydrolipoamide + CO2  (cytosol)
   Genes: MEX5215463_1

5. NAD diphosphatase, peroxisomal (NADDPp_1)
   H2O + NAD+ ⇌ AMP + NMN + 2 H+  (cytosol)

Boundary reactions, extracellular space, both ways: D-Glucarate.

Genes: MEX5215463_1, MEX5215619_1